A KEGG organism pathway
Organism: Frieseomelitta varia (Eukaryotes > Animals > Insects > Hymenoptera)
Genes are placed on KEGG's reference pathway by orthology. The organism may not use every step.

Interactions and regulation (reference wiring, genes placed by orthology):
  122537759 [ZNF143_76] binds Hcf.
  122535766 [MMAB] activates Cob(II)alamin by binding.
  Cob(II)alamin binds 122538426 [MMADHC].
  Cob(II)alamin activates 122538426 [MMADHC] by binding.
  122538426 [MMADHC] changes state to Cob(II)alamin.

Genes:
  122538426: methylmalonic aciduria and homocystinuria type D homolog, mitochondrial isoform X1 [K26006]
  122535766: corrinoid adenosyltransferase-like isoform X1 [K00798; EC 2.5.1.17]
  122537759: zinc finger protein 76-like isoform X1 [K20828]
  Hcf (122533565): host cell factor 1 isoform X1 [K14966]
  Prx2 (122529753): peroxiredoxin 1 [K13279; EC 1.11.1.24]

The pathway described above: Cobalamin transport and metabolism - Frieseomelitta varia
KEGG pathway fvi04980
Class: Organismal Systems > Digestive system
